Organism: Rosenbergiella nectarea. Proteins placed by automatic annotation (unreviewed entries).

Other members. Genes: lspA (SAMN05216522_101428, A0A1H9DXV0)

Pathway: lipoprotein biosynthesis (signal peptide cleavage) (protein modification) in Rosenbergiella nectarea.
